Acetyl-CoA biosynthesis in Veillonella seminalis ACS-216-V-Col6b

Class: Metabolic intermediate biosynthesis. Proteins placed by automatic annotation (unreviewed entries).

Sub-pathway: acetyl-CoA from acetate
Step 1 of 2: acetate kinase (EC 2.7.2.1). Genes: ackA (HMPREF9282_00238, K9DQ05)
  acetate + ATP = acetyl phosphate + ADP [RHEA:11352]
